# Lipoic acid metabolism - Acinetobacter piscicola
KEGG pathway apis00785
Organism: Acinetobacter piscicola (Prokaryotes > Bacteria > other Gammaproteobacteria > Acinetobacter)
Derived from the reference map by orthology, which does not show that the pathway is active here.
Only part of this genome's gene assignments is listed here.
Class: Metabolism > Metabolism of cofactors and vitamins

Lipoic acid biosynthesis, plants and bacteria, octanoyl-ACP => dihydrolipoyl-E2/H (module M00881, complete in this genome):
1. Octanoyl-[acp] => [Lipoyl-carrier protein E2]-N6-octanoyl-L-lysine. Reaction R12427.
2. [Lipoyl-carrier protein E2]-N6-octanoyl-L-lysine => Enzyme N6-(dihydrolipoyl)lysine. [Lipoyl-carrier protein E2]-N6-octanoyl-L-lysine + [Fe-S] cluster scaffold protein carrying a [4Fe-4S]2+ cluster + 2 S-Adenosyl-L-methionine + 2 Reduced [2Fe-2S] ferredoxin + 8 H+ <=> Enzyme N6-(dihydrolipoyl)lysine + [Fe-S] cluster scaffold protein + 2 Hydrogen sulfide + 4 Fe2+ + 2 L-Methionine + 2 5'-Deoxyadenosine + 2 Oxidized [2Fe-2S] ferredoxin (R12423, EC 2.8.1.8). Catalysed by lipoyl synthase: lipA (ACDW34_12690).
3. From the substrate of step 1: Octanoyl-[acp] => [Glycine cleavage system H]-N6-octanoyl-L-lysine. Reaction R12428.
4. [Glycine cleavage system H]-N6-octanoyl-L-lysine => Dihydrolipoylprotein. [Glycine cleavage system H]-N6-octanoyl-L-lysine + [Fe-S] cluster scaffold protein carrying a [4Fe-4S]2+ cluster + 2 S-Adenosyl-L-methionine + 2 Reduced [2Fe-2S] ferredoxin + 8 H+ <=> Dihydrolipoylprotein + [Fe-S] cluster scaffold protein + 2 Hydrogen sulfide + 4 Fe2+ + 2 L-Methionine + 2 5'-Deoxyadenosine + 2 Oxidized [2Fe-2S] ferredoxin (R12424, EC 2.8.1.8). Catalysed by lipoyl synthase: lipA.

Further reactions:
* Pyruvate + Thiamin diphosphate => 2-(alpha-Hydroxyethyl)thiamine diphosphate. Pyruvate + Thiamin diphosphate <=> 2-(alpha-Hydroxyethyl)thiamine diphosphate + CO2 (R00014, EC 1.2.4.1). Catalysed by pyruvate dehydrogenase E1 component: aceE (ACDW34_17020).
* 2-(alpha-Hydroxyethyl)thiamine diphosphate + Enzyme N6-(lipoyl)lysine <=> [Dihydrolipoyllysine-residue acetyltransferase] S-acetyldihydrolipoyllysine + Thiamin diphosphate (R03270, EC 1.2.4.1). Catalysed by pyruvate dehydrogenase E1 component: aceE.
* [Dihydrolipoyllysine-residue succinyltransferase] S-glutaryldihydrolipoyllysine => Enzyme N6-(dihydrolipoyl)lysine + Glutaryl-CoA. Glutaryl-CoA + Enzyme N6-(dihydrolipoyl)lysine <=> CoA + [Dihydrolipoyllysine-residue succinyltransferase] S-glutaryldihydrolipoyllysine (R02571, EC 2.3.1.61). Catalysed by 2-oxoglutarate dehydrogenase E2 component (dihydrolipoamide succinyltransferase): odhB (ACDW34_13570).
* [Dihydrolipoyllysine-residue succinyltransferase] S-succinyldihydrolipoyllysine => Succinyl-CoA + Enzyme N6-(dihydrolipoyl)lysine. Succinyl-CoA + Enzyme N6-(dihydrolipoyl)lysine <=> CoA + [Dihydrolipoyllysine-residue succinyltransferase] S-succinyldihydrolipoyllysine (R02570, EC 2.3.1.61). Catalysed by 2-oxoglutarate dehydrogenase E2 component (dihydrolipoamide succinyltransferase): odhB.

Other genes on the map:
* gcvH (ACDW34_09565): glycine cleavage system H protein [K02437]

Modules complete in this genome:
* Lipoic acid biosynthesis, plants and bacteria, octanoyl-ACP => dihydrolipoyl-E2/H (M00881)
